Negative regulation of MAPK pathway

Organism: Canis familiaris
Source: Reactome R-CFA-5675221

Inferred computationally, by protein orthology, from the curated human pathway; names of forms and residue numbers follow that pathway's proteins.

Parent pathway: RAF/MAP kinase cascade
Contains the pathways:
- Negative feedback regulation of MAPK pathway

Evidence (PubMed): 23443682, 17496916, 21779496, 16892053, 19219045, 19158341, 15664191

Steps, following the curated links (steps without a link are placed after those that make their inputs):

Step 1. PTPN3 binds p-T183,Y185 MAPK12
phospho-MAPK12 + PTPN3 => PTPN3:p-T183,Y185-MAPK12
Location: cytosol
Where:
  phospho-MAPK12: with O-phospho-L-threonine at 183, O-phospho-L-threonine at 185
  PTPN3:p-T183,Y185-MAPK12 = complex of phospho-MAPK12, PTPN3
Evidence (PubMed): 25314968, 20332238, 15851477
Followed by: step 2

Step 2. PTPN3 dephosphorylates MAPK12
PTPN3:p-T183,Y185-MAPK12 + 2 H2O => PTPN3 + 2 Pi + MAPK12
Location: cytosol
Catalysed by: PTPN3:p-T183,Y185-MAPK12, protein tyrosine phosphatase activity (active unit: PTPN3) (EC 3.1.3.48)
Evidence (PubMed): 25314968, 20332238, 15851477

Step 3. MAPK12 phosphorylates PTPN3
PTPN3:p-T183,Y185-MAPK12 + ATP => p-S459 PTPN3:p-T183,Y185-MAPK12 + ADP
Location: cytosol
Catalysed by: PTPN3:p-T183,Y185-MAPK12, protein serine/threonine kinase activity (active unit: MAPK12) (EC 2.7.11.-)
Where:
  p-S459 PTPN3:p-T183,Y185-MAPK12 = complex of p-S459 PTPN3, phospho-MAPK12
  p-S459 PTPN3: with O-phospho-L-serine at 459
Evidence (PubMed): 25314968, 22730326, 20332238, 15851477

Step 4. PP5 dephosphorylates RAF1 S338
H2O [cytosol] + p21RAS:GTP:activated RAF1 homo/heterodimer [plasma membrane] => Pi [cytosol] + p21RAS:GTP:dephosphorylated RAF1 homo/heterodimer [plasma membrane]
Catalysed by: PPP5C [cytosol], protein serine/threonine phosphatase activity (EC 3.1.3.16)
Where:
  p21RAS:GTP:activated RAF1 homo/heterodimer = complex of phospho-RAF1 {O-phospho-L-serine at 621, O4'-phospho-L-tyrosine at 341, O-phospho-L-serine at 338, O-phospho-L-threonine at 491, O-phospho-L-serine at 494}, YWHAB dimer, p21 RAS:GTP, 'activator' RAFs
  YWHAB dimer = complex of 2 Ghost homologue of YWHAB
  p21 RAS:GTP = complex of GTP, mature p21 RAS
  mature p21 RAS = any of S-Farn-Me-PalmS KRAS4A, S-Farn-Me PalmS NRAS, S-Farn-Me-2xPalmS HRAS
  S-Farn-Me-PalmS KRAS4A: with S-farnesyl-L-cysteine methyl ester at 186, S-palmitoyl-L-cysteine at 180
  S-Farn-Me PalmS NRAS: with S-farnesyl-L-cysteine methyl ester at 186, S-palmitoyl-L-cysteine at 181
  S-Farn-Me-2xPalmS HRAS: with S-farnesyl-L-cysteine methyl ester at 186, S-palmitoyl-L-cysteine at 181, S-palmitoyl-L-cysteine at 184
  'activator' RAFs = any of phospho-BRAF {O-phospho-L-serine at 446, O-phospho-L-serine at 729}, phospho-ARAF {O-phospho-L-serine at 582, O-phospho-L-serine at 299, O4'-phospho-L-tyrosine at 302, O-phospho-L-threonine at 452, O-phospho-L-threonine at 455}, phospho-RAF1 {O-phospho-L-serine at 621, O4'-phospho-L-tyrosine at 341, O-phospho-L-serine at 338, O-phospho-L-threonine at 491, O-phospho-L-serine at 494}, phospho-KSR1 {O-phospho-L-serine at 311, O4'-phospho-L-tyrosine at 602}
  p21RAS:GTP:dephosphorylated RAF1 homo/heterodimer = complex of YWHAB dimer, phospho-RAF1 {O-phospho-L-serine at 621, O4'-phospho-L-tyrosine at 341, O-phospho-L-threonine at 491, O-phospho-L-serine at 494}, p21 RAS:GTP, 'activator' RAFs
Evidence (PubMed): 21779496, 16892053
Followed by: step 5

Step 5. PP2A dephosphorylates RAF1
H2O [cytosol] + p21RAS:GTP:dephosphorylated RAF1 homo/heterodimer [plasma membrane] => p21RAS:GTP:p-S621 RAF1 homo/heterodimer [plasma membrane] + Pi [cytosol]
Catalysed by: PP2A [cytosol], protein serine/threonine phosphatase activity (EC 3.1.3.16)
Activators (+): phospho-RAF1 {O-phospho-L-serine at 621, O4'-phospho-L-tyrosine at 341, O-phospho-L-serine at 338, O-phospho-L-threonine at 491, O-phospho-L-serine at 494, O-phospho-L-serine at 29, O-phospho-L-serine at 43, O-phospho-L-serine at 259, O-phospho-L-serine at 296, O-phospho-L-serine at 301, O-phospho-L-serine at 642} [plasma membrane]
Where:
  p21RAS:GTP:p-S621 RAF1 homo/heterodimer = complex of phospho-RAF1 {O-phospho-L-serine at 621}, YWHAB dimer, p21 RAS:GTP, 'activator' RAFs
  PP2A = complex of PP2A-catalytic subunit C, PP2A regulatory subunit B56, PP2A-subunit A
  PP2A-catalytic subunit C = any of PPP2CA, PPP2CB
  PP2A regulatory subunit B56 = any of PPP2R5A, PPP2R5B, PPP2R5D, PPP2R5C, PPP2R5E
  PP2A-subunit A = any of PPP2R1A, PPP2R1B
Evidence (PubMed): 21779496, 15664191

Step 6. BRAP binds RAS:GTP
BRAP [cytosol] + p21 RAS:GTP [plasma membrane] => p21 RAS:GTP:BRAP [plasma membrane]
Where:
  p21 RAS:GTP:BRAP = complex of BRAP, p21 RAS:GTP
Evidence (PubMed): 19091743, 23105109, 14724641, 18332145
Followed by: step 7

Step 7. BRAP autoubiquitinates
p21 RAS:GTP:BRAP [plasma membrane] + ubiquitin [cytosol] => p21 RAS:GTP:ub-BRAP [plasma membrane]
Catalysed by: p21 RAS:GTP:BRAP [plasma membrane], ubiquitin protein ligase activity (active unit: BRAP) (EC 2.3.2.-)
Where:
  ubiquitin = any of RPS27A(1-76) homologue A0A8I3NUE4, UBA52(1-76) homologue A0A8I3PFZ3, RPS27A(1-76), UBA52(1-76)
  p21 RAS:GTP:ub-BRAP = complex of BRAP {ubiquitinylated lysine}, p21 RAS:GTP
Evidence (PubMed): 19091743, 14724641, 18332145

Step 8. PEBP1 binds activated RAF1
Homologues of PEBP1 [cytosol] + p21RAS:GTP:activated RAF1 homo/heterodimer [plasma membrane] => p21 RAS:GTP:activated RAF1 homo/heterodimer:PEBP1 [plasma membrane]
Where:
  Homologues of PEBP1 = any of PEBP1
  p21 RAS:GTP:activated RAF1 homo/heterodimer:PEBP1 = complex of Homologues of PEBP1, p21RAS:GTP:activated RAF1 homo/heterodimer
Evidence (PubMed): 25597358, 10757792, 18294816, 10490027, 17097642, 19158341

Step 9. BRAP binds KSR1:MARK3
BRAP + KSR1:MARK3 => BRAP:KSR1:MARK3
Location: cytosol
Where:
  KSR1:MARK3 = complex of KSR1, MARK3
  BRAP:KSR1:MARK3 = complex of BRAP, KSR1:MARK3
Evidence (PubMed): 19091743, 14724641, 18332145

Step 10. Cytosolic DUSPs dephosphorylate MAPKs
p-T,Y MAPK monomers and dimers + H2O => MAPK monomers and dimers + Pi
Location: cytosol
Catalysed by: cytosolic MAPK DUSPs, protein tyrosine/serine/threonine phosphatase activity (EC 3.1.3)
Where:
  p-T,Y MAPK monomers and dimers = any of p-ERK dimer, p-T,Y MAPKs
  p-ERK dimer = any of p-T202, Y204 MAPK3 dimer, p-T185,Y187 MAPK1 dimer
  p-T202, Y204 MAPK3 dimer = complex of 2 phospho-MAPK3(2-379) {O-phospho-L-threonine at 202, O4'-phospho-L-tyrosine at 204}
  p-T185,Y187 MAPK1 dimer = complex of 2 phospho-MAPK1
  phospho-MAPK1: with O-phospho-L-threonine at 185, O4'-phospho-L-tyrosine at 187
  p-T,Y MAPKs = any of phospho-MAPK3(2-379) {O-phospho-L-threonine at 202, O4'-phospho-L-tyrosine at 204}, phospho-MAPK1
  MAPK monomers and dimers = any of MAPKs, MAPK1 dimer, MAPK3 dimer
  MAPKs = any of MAPK1, MAPK3
  MAPK1 dimer = complex of 2 MAPK1
  MAPK3 dimer = complex of 2 MAPK3
  cytosolic MAPK DUSPs = any of DUSP6, DUSP9, DUSP16, DUSP10, DUSP8
Evidence (PubMed): 17208316, 22569528, 20463170
Follows, from another pathway: p-T,Y MAPKs dimerize (in Frs2-mediated activation)

Step 11. Nuclear DUSPs dephosphorylate MAPKs
H2O [cytosol] + p-T,Y MAPK monomers and dimers [nucleoplasm] => Pi [nucleoplasm] + MAPK monomers and dimers [nucleoplasm]
Catalysed by: nuclear MAPK DUSPs [nucleoplasm], protein tyrosine/serine/threonine phosphatase activity (EC 3.1.3)
Where:
  nuclear MAPK DUSPs = any of DUSP5, DUSP1, DUSP2, DUSP4, DUSP8, DUSP10, DUSP16
Evidence (PubMed): 17208316, 22569528, 20463170
Follows, from another pathway: Phosphorylated MAPKs translocate into the nucleus (in RAF/MAP kinase cascade)

Participating genes (sub-pathways included) (37): A0A8I3NUE4, A0A8I3PFZ3, ARAF, BRAF, BRAP, DUSP1, DUSP10, DUSP16, DUSP2, DUSP4, DUSP5, DUSP6, DUSP8, DUSP9, HRAS, KRAS, KSR1, MAPK1, MAPK12, MAPK3, MARK3, NRAS, PEBP1, PPP2CA, PPP2CB, PPP2R1A, PPP2R1B, PPP2R5A, PPP2R5B, PPP2R5C, PPP2R5D, PPP2R5E, PPP5C, PTPN3, RAF1, RPS27A, UBA52